# Cellular respiration > oxidative phosphorylation > NADH dehydrogenase complex > non-core modules > beta subcomplex > component *(NDUFB11/ESSS)

Organism: Solanum tuberosum
Source: MapMan bin assignment (Mercator4 v7, UniTato)

Genes assigned to this bin (1):
- Soltu.DM.02G025390

Identifier: 2.4.1.4.2.10
Parent bin: Cellular respiration > oxidative phosphorylation > NADH dehydrogenase complex > non-core modules > beta subcomplex
